# RNA biosynthesis > RNA polymerase II-dependent transcription > transcription co-activation > MEDIATOR complex > middle module > component MED4

Organism: Coffea canephora
Source: MapMan bin assignment (PLAZA 5.0)

Genes assigned to this bin (2):
- Cc03_g15870
- Cc00_g23990

Identifier: 15.3.4.4.2.1
Parent bin: RNA biosynthesis > RNA polymerase II-dependent transcription > transcription co-activation > MEDIATOR complex > middle module
